Pathway: Terpenoid backbone biosynthesis - Leucobacter rhizosphaerae
KEGG pathway lrp00900
Organism: Leucobacter rhizosphaerae (Prokaryotes > Bacteria > Actinomycetota > Leucobacter)
Derived from the reference map by orthology, which does not show that the pathway is active here.
Class: Metabolism > Metabolism of terpenoids and polyketides

## C5 isoprenoid biosynthesis, non-mevalonate pathway (module M00096, complete in this genome)
(1) D-Glyceraldehyde 3-phosphate + Pyruvate <=> 1-Deoxy-D-xylulose 5-phosphate. Pyruvate + D-Glyceraldehyde 3-phosphate <=> 1-Deoxy-D-xylulose 5-phosphate + CO2 (R05636, EC 2.2.1.7). Catalysed by 1-deoxy-D-xylulose-5-phosphate synthase: dxs (MUN76_02675).
(2) 1-Deoxy-D-xylulose 5-phosphate => 2-C-Methyl-D-erythritol 4-phosphate. 2-C-Methyl-D-erythritol 4-phosphate + NADP+ <=> 1-Deoxy-D-xylulose 5-phosphate + NADPH + H+ (R05688, EC 1.1.1.267). Catalysed by 1-deoxy-D-xylulose-5-phosphate reductoisomerase: dxr (MUN76_14385).
(3) 2-C-Methyl-D-erythritol 4-phosphate => 4-(Cytidine 5'-diphospho)-2-C-methyl-D-erythritol. 2-C-Methyl-D-erythritol 4-phosphate + CTP <=> 4-(Cytidine 5'-diphospho)-2-C-methyl-D-erythritol + Diphosphate (R05633, EC 2.7.7.60). Catalysed by 2-C-methyl-D-erythritol 4-phosphate cytidylyltransferase: ispD (MUN76_06845).
(4) 4-(Cytidine 5'-diphospho)-2-C-methyl-D-erythritol => 2-Phospho-4-(cytidine 5'-diphospho)-2-C-methyl-D-erythritol. 4-(Cytidine 5'-diphospho)-2-C-methyl-D-erythritol + ATP <=> 2-Phospho-4-(cytidine 5'-diphospho)-2-C-methyl-D-erythritol + ADP (R05634, EC 2.7.1.148). Catalysed by 4-diphosphocytidyl-2-C-methyl-D-erythritol kinase: MUN76_14830.
(5) 2-Phospho-4-(cytidine 5'-diphospho)-2-C-methyl-D-erythritol => 2-C-Methyl-D-erythritol 2,4-cyclodiphosphate. 2-Phospho-4-(cytidine 5'-diphospho)-2-C-methyl-D-erythritol <=> 2-C-Methyl-D-erythritol 2,4-cyclodiphosphate + CMP (R05637, EC 4.6.1.12). Catalysed by 2-C-methyl-D-erythritol 2,4-cyclodiphosphate synthase: ispF (MUN76_06850).
(6) 2-C-Methyl-D-erythritol 2,4-cyclodiphosphate => 1-Hydroxy-2-methyl-2-butenyl 4-diphosphate. 2-C-Methyl-D-erythritol 2,4-cyclodiphosphate + 2 Reduced ferredoxin <=> 1-Hydroxy-2-methyl-2-butenyl 4-diphosphate + H2O + 2 Oxidized ferredoxin (R08689, EC 1.17.7.1). Catalysed by (E)-4-hydroxy-3-methylbut-2-enyl-diphosphate synthase: ispG (MUN76_14405). Alternatively: 1-Hydroxy-2-methyl-2-butenyl 4-diphosphate + H2O + Oxidized flavodoxin <=> 2-C-Methyl-D-erythritol 2,4-cyclodiphosphate + Reduced flavodoxin (R10859, EC 1.17.7.3). Catalysed by (E)-4-hydroxy-3-methylbut-2-enyl-diphosphate synthase: ispG.
(7) 1-Hydroxy-2-methyl-2-butenyl 4-diphosphate => Isopentenyl diphosphate. 1-Hydroxy-2-methyl-2-butenyl 4-diphosphate + 2 Reduced ferredoxin + 2 H+ <=> Isopentenyl diphosphate + 2 Oxidized ferredoxin + H2O (R05884, EC 1.17.7.4). Catalysed by 4-hydroxy-3-methylbut-2-en-1-yl diphosphate reductase: MUN76_13980.
(8) Isopentenyl diphosphate <=> Dimethylallyl diphosphate (R01123, EC 5.3.3.2). Catalysed by isopentenyl-diphosphate Delta-isomerase: idi (MUN76_10165).

## C10-C20 isoprenoid biosynthesis, bacteria (module M00364, complete in this genome)
(1) Dimethylallyl diphosphate + Isopentenyl diphosphate => Geranyl diphosphate. Dimethylallyl diphosphate + Isopentenyl diphosphate <=> Diphosphate + Geranyl diphosphate (R01658, EC 2.5.1.1). Catalysed by geranylgeranyl diphosphate synthase, type I: MUN76_03835; geranylgeranyl diphosphate synthase, type II: MUN76_10160.
(2) Geranyl diphosphate + Isopentenyl diphosphate => trans,trans-Farnesyl diphosphate. Geranyl diphosphate + Isopentenyl diphosphate <=> Diphosphate + trans,trans-Farnesyl diphosphate (R02003, EC 2.5.1.10). Catalysed by geranylgeranyl diphosphate synthase, type I: MUN76_03835; geranylgeranyl diphosphate synthase, type II: MUN76_10160.
(3) trans,trans-Farnesyl diphosphate + Isopentenyl diphosphate => Geranylgeranyl diphosphate. trans,trans-Farnesyl diphosphate + Isopentenyl diphosphate <=> Diphosphate + Geranylgeranyl diphosphate (R02061, EC 2.5.1.29). Catalysed by geranylgeranyl diphosphate synthase, type I: MUN76_03835; geranylgeranyl diphosphate synthase, type II: MUN76_10160.

## Further reactions
* Acetyl-CoA <=> Acetoacetyl-CoA. 2 Acetyl-CoA <=> CoA + Acetoacetyl-CoA (R00238, EC 2.3.1.9). Catalysed by acetyl-CoA C-acetyltransferase: MUN76_08480, MUN76_12320.
* Geranyl diphosphate + Isopentenyl diphosphate => 2-cis,6-trans-Farnesyl diphosphate. Geranyl diphosphate + Isopentenyl diphosphate <=> 2-cis,6-trans-Farnesyl diphosphate + Diphosphate (R08528, EC 2.5.1.68). Catalysed by short-chain Z-isoprenyl diphosphate synthase: MUN76_06530.
* 1-Hydroxy-2-methyl-2-butenyl 4-diphosphate => Dimethylallyl diphosphate. Dimethylallyl diphosphate + 2 Oxidized ferredoxin + H2O <=> 1-Hydroxy-2-methyl-2-butenyl 4-diphosphate + 2 Reduced ferredoxin + 2 H+ (R08210, EC 1.17.7.4). Catalysed by 4-hydroxy-3-methylbut-2-en-1-yl diphosphate reductase: MUN76_13980.
* trans,trans-Farnesyl diphosphate => di-trans,poly-cis-Undecaprenyl diphosphate. trans,trans-Farnesyl diphosphate + 8 Isopentenyl diphosphate <=> di-trans,poly-cis-Undecaprenyl diphosphate + 8 Diphosphate (R06447, EC 2.5.1.31). Catalysed by undecaprenyl diphosphate synthase: MUN76_02805.

## Modules complete in this genome
* C10-C20 isoprenoid biosynthesis, bacteria (M00364)
* C10-C20 isoprenoid biosynthesis, archaea (M00365)
* C5 isoprenoid biosynthesis, non-mevalonate pathway (M00096)
